Pathway: Leukocyte transendothelial migration - Myotis myotis (greater mouse-eared bat)
KEGG pathway mmyo04670
Organism: Myotis myotis (greater mouse-eared bat) (Eukaryotes > Animals > Mammals > Chiroptera)
Derived from the reference map by orthology, which does not show that the pathway is active here.
Class: Organismal Systems > Immune system

Leukocyte migaration from the blood into tissues is vital for immune surveillance and inflammation. During this diapedesis of leukocytes, the leukocytes bind to endothelial cell adhesion molecules (CAM) and then migrate across the vascular endothelium. A leukocyte adherent to CAMs on the endothelial cells moves forward by leading-edge protrusion and retraction of its tail. In this process, alphaL /beta2 integrin activates through Vav1, RhoA, which subsequently activates the kinase p160ROCK. ROCK activation leads to MLC phosphorylation, resulting in retraction of the actin cytoskeleton. Moreover, Leukocytes activate endothelial cell signals that stimulate endothelial cell retraction during localized dissociation of the endothelial cell junctions. ICAM-1-mediated signals activate an endothelial cell calcium flux and PKC, which are required for ICAM-1 dependent leukocyte migration. VCAM-1 is involved in the opening of the "endothelial passage" through which leukocytes can extravasate. In this regard, VCAM-1 ligation induces NADPH oxidase activation and the production of reactive oxygen species (ROS) in a Rac-mediated manner, with subsequent activation of matrix metallopoteinases and loss of VE-cadherin-mediated adhesion.

Interactions and regulation (reference wiring, genes placed by orthology):
  RAPGEF4/RAPGEF3 activates the complex of RAP1A/RAP1B + RASSF5.
  The complex of RAP1A/RAP1B + RASSF5 activates the complex of ITGB1 + ITGA4, the complex of ITGAL + ITGB2 and ITGB2.
  The complex of ITGAL + ITGB2 activates VAV1/VAV2/VAV3.
  The complex of ITGAL + ITGB2 acts indirectly on PTK2B.
  VAV1/VAV2/VAV3 activates RHOA/118664539 [RHOA].
  RHOA/118664539 [RHOA] activates ROCK1/ROCK2.
  ROCK1/ROCK2 activates MYL2 group (MYL2, MYL5, MYL7, MYL9, MYL10, MYL11, 118660682 [MYL9], 118656802 [MYL12], 118663550 [MYL12], 118663551 [MYL12], 118664629 [MYL12]).
  PTK2B acts indirectly on VAV1/VAV2/VAV3.
  VAV1/VAV2/VAV3 activates RAC2, CDC42 and RAC1.
  JAM3 binds ITGB2.
  F11R binds the complex of ITGB2 + ITGAL.
  VCAM1 binds the complex of ITGB1 + ITGA4 and MSN/EZR.
  VCAM1 acts indirectly on PIK3CB group (PIK3CB, PIK3CA, PIK3CD, PIK3R1, PIK3R2, 118675217 [PIK3R1_2_3]).
  MSN/EZR acts indirectly on ACTB/ACTG1/118674776 [ACTB_G1].
  PIK3CB group acts indirectly on RAC1.
  RAC1 activates the complex of CYBB + 118674356 [CYBA] + NCF2 + NCF1 + NCF4.
  MSN/EZR binds ICAM1.
  ICAM1 binds the complex of ITGAL + ITGB2.
  ICAM1 activates PLCG1/PLCG2.
  ICAM1 acts indirectly on RHOA/118664539 [RHOA].
  RHOA/118664539 [RHOA] acts indirectly on PTK2, PXN and BCAR1.
  ROCK1/ROCK2 activates MYL2 group by phosphorylation.
  MYL2 group activates ACTB/ACTG1/118674776 [ACTB_G1].
  ACTB/ACTG1/118674776 [ACTB_G1] binds CTNNA1/CTNNA2/CTNNA3.
  CTNNA1/CTNNA2/CTNNA3 binds CTNNB1.
  THY1/118661215 [THY1] binds ITGB2.
  THY1/118661215 [THY1] inhibits ARHGAP35/ARHGAP5.
  ARHGAP35/ARHGAP5 inhibits RHOA/118664539 [RHOA].
  CXCL12 binds CXCR4.
  CXCR4 binds GNAI1 group (GNAI1, GNAI2, GNAI3, 118675794 [GNAI]).
  CXCR4 acts indirectly on PTK2B.
  GNAI1 group activates PIK3CB group.
  PIK3CB group activates ITK/TXK.
  ITK/TXK activates VAV1/VAV2/VAV3.
  JAM2 binds the complex of ITGB1 + ITGA4.
  CD99L2/CD99 binds CD99L2/CD99.
  PECAM1 binds CTNNB1.
  PECAM1 dissociates from PECAM1.
  PRKCA/PRKCB/PRKCG acts indirectly on PTK2, PXN and BCAR1.
  RAP1A/RAP1B inhibits RHOA/118664539 [RHOA] and SIPA1.
  RAP1A/RAP1B binds AFDN.
  CLDN23 group (CLDN23, CLDN22, CLDN10, CLDN2, CLDN4, CLDN15, CLDN3, CLDN6, CLDN9, CLDN12, CLDN18, CLDN7, CLDN16, CLDN1, CLDN8, CLDN19, CLDN17, CLDN11, CLDN14, CLDN5, OCLN, ESAM, 118651846 [CLDN], 118653785 [CLDN], 118654450 [CLDN], 118654451 [CLDN], 118654622 [CLDN], 118654642 [CLDN]) binds CLDN23 group.
  CDH5 binds CTNND1 and CTNNB1.
  CDH5 dissociates from CDH5.

Genes:
  PIK3CB (118668125): phosphatidylinositol 4,5-bisphosphate 3-kinase catalytic subunit beta isoform isoform X1 [K00922; EC 2.7.1.153]
  PIK3CA (118675045): phosphatidylinositol 4,5-bisphosphate 3-kinase catalytic subunit alpha isoform isoform X1 [K00922; EC 2.7.1.153]
  PIK3CD (118677590): phosphatidylinositol 4,5-bisphosphate 3-kinase catalytic subunit delta isoform isoform X1 [K00922; EC 2.7.1.153]
  PLCG1 (118662889): 1-phosphatidylinositol 4,5-bisphosphate phosphodiesterase gamma-1 isoform X1 [K01116; EC 3.1.4.11]
  MMP2 (118674505): 72 kDa type IV collagenase [K01398; EC 3.4.24.24]
  MMP9 (118663534): matrix metalloproteinase-9 [K01403; EC 3.4.24.35]
  CTNNB1 (118668371): catenin beta-1 isoform X1 [K02105]
  PIK3R1 (118656203): phosphatidylinositol 3-kinase regulatory subunit alpha isoform X1 [K02649]
  PIK3R2 (118657573): phosphatidylinositol 3-kinase regulatory subunit beta isoform X1 [K02649]
  118675217: phosphatidylinositol 3-kinase regulatory subunit gamma isoform X1 [K02649]
  PRKCA (118671569): protein kinase C alpha type isoform X1 [K02677; EC 2.7.11.13]
  CXCR4 (118661864): C-X-C chemokine receptor type 4 [K04189]
  RAPGEF4 (118661427): rap guanine nucleotide exchange factor 4 isoform X1 [K04351]
  RAP1A (118672699): Ras-related protein Rap-1A [K04353]
  RAC1 (118657696): ras-related C3 botulinum toxin substrate 1 isoform X1 [K04392]
  CDC42 (118675144): cell division control protein 42 homolog isoform X1 [K04393]
  MAPK11 (118657384): mitogen-activated protein kinase 11 isoform X1 [K04441; EC 2.7.11.24]
  MAPK13 (118660246): mitogen-activated protein kinase 13 [K04441; EC 2.7.11.24]
  MAPK14 (118660247): mitogen-activated protein kinase 14 isoform X1 [K04441; EC 2.7.11.24]
  118664539: transforming protein RhoA-like isoform X1 [K04513]
  RHOA (118668483): transforming protein RhoA [K04513]
  ROCK1 (118662528): rho-associated protein kinase 1 isoform X1 [K04514; EC 2.7.11.39]
  GNAI1 (118666051): guanine nucleotide-binding protein G(i) subunit alpha-1 isoform X1 [K04630]
  GNAI2 (118668456): guanine nucleotide-binding protein G(i) subunit alpha-2 [K04630]
  GNAI3 (118673502): guanine nucleotide-binding protein G(i) subunit alpha isoform X1 [K04630]
  118675794: guanine nucleotide-binding protein G(i) subunit alpha-like [K04630]
  CTNND1 (118665000): catenin (cadherin-associated protein), delta 1 [K05690]
  CTNNA1 (118658375): catenin alpha-1 isoform X1 [K05691]
  CTNNA2 (118668808): catenin alpha-2 isoform X1 [K05691]
  CTNNA3 (118670057): catenin alpha-3 [K05691]
  ACTB (118659361): actin, cytoplasmic 1 [K05692]
  ACTG1 (118671408): actin, cytoplasmic 2 [K05692]
  118674776: LOW QUALITY PROTEIN: actin-like [K05692]
  ACTN1 (118657071): alpha-actinin-1 isoform X1 [K05699]
  ACTN4 (118674459): alpha-actinin-4 isoform X1 [K05699]
  VCL (118670164): vinculin isoform X1 [K05700]
  AFDN (118660054): afadin [K05702]
  ITGAL (118656453): integrin alpha-L isoform X1 [K05718]
  ITGB1 (118676628): integrin beta-1 isoform X1 [K05719]
  PTK2 (118670566): focal adhesion kinase 1 isoform X1 [K05725; EC 2.7.10.2]
  BCAR1 (118674128): breast cancer anti-estrogen resistance protein 1 isoform X1 [K05726]
  VAV1 (118658409): proto-oncogene vav [K05730]
  VAV2 (118666899): guanine nucleotide exchange factor VAV2 isoform X1 [K05730]
  VAV3 (118672682): guanine nucleotide exchange factor VAV3 isoform X1 [K05730]
  ARHGAP35 (118652839): rho GTPase-activating protein 35 [K05732]
  PXN (118678208): paxillin isoform X1 [K05760]
  MSN (118653650): moesin [K05763]
  PLCG2 (118674206): 1-phosphatidylinositol 4,5-bisphosphate phosphodiesterase gamma-2 isoform X1 [K05859; EC 3.1.4.11]
  PTK2B (118659060): protein-tyrosine kinase 2-beta isoform X1 [K05871; EC 2.7.10.2]
  CLDN23 (118651205): claudin-23 [K06087]
  CLDN22 (118651527): claudin-22 [K06087]
  CLDN10 (118651688): claudin-10 isoform X1 [K06087]
  118651846: LOW QUALITY PROTEIN: putative claudin-24 [K06087]
  118653785: claudin-34-like [K06087]
  118654450: claudin-34-like [K06087]
  118654451: claudin-34-like [K06087]
  118654622: claudin-34-like [K06087]
  118654642: claudin-34-like [K06087]
  CLDN2 (118654650): claudin-2 [K06087]
  CLDN4 (118656240): claudin-4 [K06087]
  CLDN15 (118656277): claudin-15 [K06087]
  CLDN3 (118656835): claudin-3 [K06087]
  CLDN6 (118656858): claudin-6 [K06087]
  CLDN9 (118656859): claudin-9 [K06087]
  CLDN12 (118666248): claudin-12 [K06087]
  CLDN18 (118668137): claudin-18 isoform X1 [K06087]
  CLDN7 (118672046): claudin-7 [K06087]
  CLDN16 (118675044): claudin-16 [K06087]
  CLDN1 (118675336): claudin-1 [K06087]
  CLDN8 (118677206): claudin-8 [K06087]
  CLDN19 (118677224): claudin-19 [K06087]
  CLDN17 (118677293): claudin-17 [K06087]
  CLDN11 (118677438): claudin-11 [K06087]
  CLDN14 (118677549): claudin-14 [K06087]
  CLDN5 (118678439): claudin-5 [K06087]
  OCLN (118655710): occludin [K06088]
  F11R (118672887): junctional adhesion molecule A isoform X1 [K06089]
  VASP (118674299): vasodilator-stimulated phosphoprotein isoform X1 [K06274]
  ITGB2 (118676535): integrin beta-2 isoform X1 [K06464]
  PECAM1 (118671585): platelet endothelial cell adhesion molecule isoform X1 [K06471]
  ITGA4 (118661108): integrin alpha-4 isoform X1 [K06483]
  ICAM1 (118658133): intercellular adhesion molecule 1 isoform X1 [K06490]
  118661215: thy-1 membrane glycoprotein-like [K06514]
  THY1 (118664176): thy-1 membrane glycoprotein [K06514]
  CD99L2 (118653642): CD99 antigen-like protein 2 isoform X1 [K06520]
  CD99 (118657295): CD99 antigen isoform X1 [K06520]
  VCAM1 (118673373): vascular cell adhesion protein 1 isoform X1 [K06527]
  CDH5 (118674477): cadherin-5 [K06533]
  JAM2 (118677049): junctional adhesion molecule B [K06735]
  JAM3 (118678574): junctional adhesion molecule 3 [K06785]
  ESAM (118678503): endothelial cell adhesion molecule [K06787]
  PTPN11 (118678341): tyrosine-protein phosphatase non-receptor type 11 isoform X1 [K07293; EC 3.1.3.48]
  ITK (118657691): tyrosine-protein kinase ITK/TSK [K07363; EC 2.7.10.2]
  RAP1B (118651809): ras-related protein Rap-1b isoform X1 [K07836]
  RAC2 (118651367): ras-related C3 botulinum toxin substrate 2 [K07860]
  RHOH (118667993): Ras homolog gene family, member H [K07873]
  EZR (118659895): ezrin [K08007]
  118674356: cytochrome b-245 light chain isoform X1 [K08009]
  NCF2 (118673121): neutrophil cytosol factor 2 [K08010]
  NCF1 (118656018): neutrophil cytosol factor 1 [K08011]
  NCF4 (118651703): neutrophil cytosol factor 4 [K08012]
  SIPA1 (118665291): signal-induced proliferation-associated gene 1 [K08013]
  RAPGEF3 (118651234): Rap guanine nucleotide exchange factor 3 [K08014]
  RASSF5 (118672789): ras association domain-containing protein 5 isoform X1 [K08015]
  TXK (118668334): tyrosine-protein kinase TXK [K08016; EC 2.7.10.2]
  CXCL12 (118679334): stromal cell-derived factor 1 isoform X1 [K10031]
  MYL2 (118678476): myosin regulatory light chain 2, ventricular/cardiac muscle isoform isoform X1 [K10351]
  MYL5 (118665131): myosin light chain 5 [K12753]
  MYL7 (118665662): myosin regulatory light chain 2, atrial isoform [K12754]
  118660682: myosin regulatory light polypeptide 9-like [K12755]
  MYL9 (118663386): myosin regulatory light polypeptide 9 [K12755]
  MYL10 (118656758): LOW QUALITY PROTEIN: myosin regulatory light chain 10 [K12756]
  118656802: myosin regulatory light polypeptide 9-like [K12757]
  118663550: myosin regulatory light polypeptide 9 isoform X1 [K12757]
  118663551: myosin regulatory light chain 12B isoform X1 [K12757]
  118664629: myosin regulatory light chain 12B-like isoform X1 [K12757]
  MYL11 (118656718): myosin regulatory light chain 2, skeletal muscle isoform [K12758]
  ARHGAP5 (118678184): rho GTPase-activating protein 5 isoform X1 [K13709]
  ROCK2 (118669273): rho-associated protein kinase 2 isoform X1 [K17388; EC 2.7.11.39]
  PRKCB (118655815): protein kinase C beta type isoform X1 [K19662; EC 2.7.11.13]
  PRKCG (118660957): protein kinase C gamma type [K19663; EC 2.7.11.13]
  CYBB (118653335): cytochrome b-245 heavy chain [K21421; EC 1.-.-.-]
